Glycine, serine, alanine, and threonine metabolism in Acinetobacter baumannii AB31
Subsystem of AGORA2 Acinetobacter baumannii AB31, a genome-scale metabolic model of Acinetobacter baumannii AB31, version 2.01. It holds 22 reactions and 27 genes.

1. Aminoacetone:Oxygen Oxidoreductase (Deaminating) (Flavin-Containing) (AACTOOR), EC 1.4.3.21, 1.4.3.4, 1.4.3.6
   ammonioacetone + H2O + O2 → Hydrogen peroxide + methylglyoxal + Ammonium  (cytosol)
   Genes: Acinetobacter_baumannii_AB31__.RAST.CDS.798
   Rhea 28189; KEGG R02529; MetaNetX MNXR95149

2. aspartate kinase, irreversible (ASPKi)
   L-aspartate + ATP → 4-Phospho-L-aspartate + ADP  (cytosol)
   Genes: Acinetobacter_baumannii_AB31__.RAST.CDS.1494

3. aspartate-semialdehyde dehydrogenase (ASAD), EC 1.2.1.11
   L-Aspartate 4-semialdehyde + NADP+ + phosphate ⇌ 4-Phospho-L-aspartate + H+ + NADPH  (cytosol)
   Genes: Acinetobacter_baumannii_AB31__.RAST.CDS.2854
   MetaNetX MNXR832

4. choline dehydrogenase (CHOLD), EC 1.1.1.-, 1.1.1.1
   Choline + NAD+ → betaine aldehyde + H+ + NADH  (cytosol)
   Genes: Acinetobacter_baumannii_AB31__.RAST.CDS.1172
   Rhea 33054; KEGG R08557; MetaNetX MNXR96697

5. betaine-aldehyde dehydrogenase (BETALDHx), EC 1.2.1.8
   betaine aldehyde + H2O + NAD+ → glycine betaine + 2 H+ + NADH  (cytosol)
   Genes: Acinetobacter_baumannii_AB31__.RAST.CDS.1173
   Rhea 15308; KEGG R02565; MetaNetX MNXR96237

6. betaine-aldehyde dehydrogenase (BETALDHy), EC 1.2.1.8
   betaine aldehyde + H2O + NADP+ → glycine betaine + 2 H+ + NADPH  (cytosol)
   Genes: Acinetobacter_baumannii_AB31__.RAST.CDS.1173
   Rhea 30070; KEGG R02566; MetaNetX MNXR96238

7. pro-D[c]:oxygen oxidoreductase (deaminating) (D_PROHOX), EC 1.4.3.3
   O2 + D-proline → 1-pyrroline-2-carboxylate + Hydrogen peroxide + H+  (cytosol)
   Genes: Acinetobacter_baumannii_AB31__.RAST.CDS.1669
   MetaNetX MNXR68756

8. glycerate dehydrogenase (GLYD), EC 1.1.1.29
   H+ + 3-hydroxypyruvate + NADH ⇌ D-glycerate + NAD+  (cytosol)
   Genes: Acinetobacter_baumannii_AB31__.RAST.CDS.397
   MetaNetX MNXR2769

9. Glycerate dehydrogenase (NADP) (GLYDy), EC 1.1.1.79, 1.1.1.81
   H+ + 3-hydroxypyruvate + NADPH ⇌ D-glycerate + NADP+  (cytosol)
   Genes: Acinetobacter_baumannii_AB31__.RAST.CDS.397
   MetaNetX MNXR3016

10. homoserine dehydrogenase (NADH) (HSDx), EC 1.1.1.3
   L-homoserine + NAD+ ⇌ L-Aspartate 4-semialdehyde + H+ + NADH  (cytosol)
   Genes: Acinetobacter_baumannii_AB31__.RAST.CDS.2101 or Acinetobacter_baumannii_AB31__.RAST.CDS.3076
   MetaNetX MNXR3044

11. homoserine dehydrogenase (NADPH) (HSDy), EC 1.1.1.3
   L-homoserine + NADP+ ⇌ L-Aspartate 4-semialdehyde + H+ + NADPH  (cytosol)
   Genes: Acinetobacter_baumannii_AB31__.RAST.CDS.3076 or Acinetobacter_baumannii_AB31__.RAST.CDS.2101
   MetaNetX MNXR3045

12. homoserine kinase (HSK), EC 2.7.1.39
   ATP + L-homoserine → ADP + H+ + O-phosphonato-L-homoserine(2-)  (cytosol)
   Genes: Acinetobacter_baumannii_AB31__.RAST.CDS.3330 or Acinetobacter_baumannii_AB31__.RAST.CDS.2259
   Rhea 13988; KEGG R01771; MetaNetX MNXR100737

13. Threonine Synthase (THRS), EC 4.2.3.1
   H2O + O-phosphonato-L-homoserine(2-) → phosphate + L-threonine  (cytosol)
   Genes: Acinetobacter_baumannii_AB31__.RAST.CDS.3075
   KEGG R01466; MetaNetX MNXR104846

14. L-Threonine Deaminase (THRD_L), EC 4.3.1.19
   L-threonine → 2-Oxobutanoate + Ammonium  (cytosol)
   Genes: Acinetobacter_baumannii_AB31__.RAST.CDS.2276 or Acinetobacter_baumannii_AB31__.RAST.CDS.737
   KEGG R00996; MetaNetX MNXR104714

15. 3-Phospho-D-glycerateNAD+ 2-oxidoreductase (PGCDr), EC 1.1.1.95
   3-Phospho-D-glycerate + NAD+ ⇌ 3-phosphonatooxypyruvate(3-) + H+ + NADH  (cytosol)
   Genes: Acinetobacter_baumannii_AB31__.RAST.CDS.3245
   MetaNetX MNXR4184

16. Phosphoserine Transaminase (PSERT), EC 2.6.1.52
   3-phosphonatooxypyruvate(3-) + L-glutamate → 2-Oxoglutarate + O-Phospho-L-serine  (cytosol)
   Genes: Acinetobacter_baumannii_AB31__.RAST.CDS.82
   Rhea 14332; KEGG R04173; MetaNetX MNXR103225

17. Phosphoserine Phosphatase (L-Serine) (PSP_L), EC 3.1.3.3
   H2O + O-Phospho-L-serine → phosphate + L-serine  (cytosol)
   Genes: Acinetobacter_baumannii_AB31__.RAST.CDS.2259 or Acinetobacter_baumannii_AB31__.RAST.CDS.3134 or Acinetobacter_baumannii_AB31__.RAST.CDS.2837 or Acinetobacter_baumannii_AB31__.RAST.CDS.170 or Acinetobacter_baumannii_AB31__.RAST.CDS.3471
   Rhea 21211; KEGG R00582; MetaNetX MNXR103260

18. Glycine Hydroxymethyltransferase, Reversible (GHMT2r), EC 2.1.2.1
   L-serine + 5,6,7,8-Tetrahydrofolate ⇌ Glycine + H2O + 5,10-Methylenetetrahydrofolate  (cytosol)
   Genes: Acinetobacter_baumannii_AB31__.RAST.CDS.340
   Rhea 15484; KEGG R00945; MetaNetX MNXR100142

19. glycine-cleavage complex (GCCa), EC 1.4.4.2
   Glycine + H+ + Lipoylprotein → S-Aminomethyldihydrolipoylprotein + CO2  (cytosol)
   Genes: Acinetobacter_baumannii_AB31__.RAST.CDS.2183 or Acinetobacter_baumannii_AB31__.RAST.CDS.1 or Acinetobacter_baumannii_AB31__.RAST.CDS.1357
   MetaNetX MNXR55549

20. glycine cleavage complex (GCCb), EC 2.1.2.10
   S-Aminomethyldihydrolipoylprotein + 5,6,7,8-Tetrahydrofolate → Dihydrolipolprotein + 5,10-Methylenetetrahydrofolate + Ammonium  (cytosol)
   Genes: unknown gene and Acinetobacter_baumannii_AB31__.RAST.CDS.1934
   MetaNetX MNXR82977

21. glycine-cleavage complex (GCCc), EC 1.8.1.4
   Dihydrolipolprotein + NAD+ → H+ + Lipoylprotein + NADH  (cytosol)
   Genes: Acinetobacter_baumannii_AB31__.RAST.CDS.2437 or ((Acinetobacter_baumannii_AB31__.RAST.CDS.2183 or Acinetobacter_baumannii_AB31__.RAST.CDS.1 or Acinetobacter_baumannii_AB31__.RAST.CDS.1357) and Acinetobacter_baumannii_AB31__.RAST.CDS.1934) or unknown genes and Acinetobacter_baumannii_AB31__.RAST.CDS.1934)
   MetaNetX MNXR2572

22. d_Serine deaminase (SERD_D), EC 4.3.1.18
   D-serine → Ammonium + Pyruvate  (cytosol)
   Genes: Acinetobacter_baumannii_AB31__.RAST.CDS.1220
   MetaNetX MNXR84189

Genes: Acinetobacter_baumannii_AB31__.RAST.CDS.798, Acinetobacter_baumannii_AB31__.RAST.CDS.2854, Acinetobacter_baumannii_AB31__.RAST.CDS.1494, Acinetobacter_baumannii_AB31__.RAST.CDS.1173, Acinetobacter_baumannii_AB31__.RAST.CDS.1172, Acinetobacter_baumannii_AB31__.RAST.CDS.1669, Acinetobacter_baumannii_AB31__.RAST.CDS.2183, Acinetobacter_baumannii_AB31__.RAST.CDS.1, Acinetobacter_baumannii_AB31__.RAST.CDS.1357, Acinetobacter_baumannii_AB31__.RAST.CDS.1934, Acinetobacter_baumannii_AB31__.RAST.CDS.2437, Acinetobacter_baumannii_AB31__.RAST.CDS.340, Acinetobacter_baumannii_AB31__.RAST.CDS.397, Acinetobacter_baumannii_AB31__.RAST.CDS.2101, Acinetobacter_baumannii_AB31__.RAST.CDS.3076, Acinetobacter_baumannii_AB31__.RAST.CDS.3330, Acinetobacter_baumannii_AB31__.RAST.CDS.2259, Acinetobacter_baumannii_AB31__.RAST.CDS.3245, Acinetobacter_baumannii_AB31__.RAST.CDS.82, Acinetobacter_baumannii_AB31__.RAST.CDS.3134, Acinetobacter_baumannii_AB31__.RAST.CDS.2837, Acinetobacter_baumannii_AB31__.RAST.CDS.170, Acinetobacter_baumannii_AB31__.RAST.CDS.3471, Acinetobacter_baumannii_AB31__.RAST.CDS.1220, Acinetobacter_baumannii_AB31__.RAST.CDS.2276, Acinetobacter_baumannii_AB31__.RAST.CDS.737, Acinetobacter_baumannii_AB31__.RAST.CDS.3075